Novobiocin biosynthesis - Microbacterium schleiferi
KEGG pathway msf00401
Organism: Microbacterium schleiferi (Prokaryotes > Bacteria > Actinomycetota > Microbacterium)
The steps and any description are KEGG's general ones. This genome's genes are matched to them by orthology.
Class: Metabolism > Biosynthesis of other secondary metabolites

## Reactions
* L-Tyrosine <=> 3-(4-Hydroxyphenyl)pyruvate. L-Tyrosine + 2-Oxoglutarate <=> 3-(4-Hydroxyphenyl)pyruvate + L-Glutamate (R00734, EC 2.6.1.1, 2.6.1.9). Catalysed by aspartate aminotransferase: IT882_12805; histidinol-phosphate aminotransferase: IT882_05070, IT882_15325.
* Prephenate => 3-(4-Hydroxyphenyl)pyruvate. Prephenate + NAD+ <=> 3-(4-Hydroxyphenyl)pyruvate + CO2 + NADH + H+ (R01728, EC 1.3.1.12). Catalysed by prephenate dehydrogenase: IT882_05315.
